Pathway: Nucleotide excision repair - Paenibacillus tianjinensis
KEGG pathway ptj03420
Organism: Paenibacillus tianjinensis (Prokaryotes > Bacteria > Bacilli > Paenibacillus)
Derived from the reference map by orthology, which does not show that the pathway is active here.
Class: Genetic Information Processing > Replication and repair

[Genes]
- mfd (JRJ22_00215): transcription-repair coupling factor [K03723; EC 5.6.2.4]
- uvrA (JRJ22_09195): excinuclease ABC subunit UvrA [K03701]
- uvrA (JRJ22_26615): excinuclease ABC subunit UvrA [K03701]
- uvrB (JRJ22_26620): excinuclease ABC subunit UvrB [K03702]
- uvrC (JRJ22_24200): excinuclease ABC subunit UvrC [K03703]
- JRJ22_28200: UvrB/UvrC motif-containing protein [K03703]
- JRJ22_01760: UvrD-helicase domain-containing protein [K03657; EC 5.6.2.4]
- JRJ22_03665: AAA family ATPase [K03657; EC 5.6.2.4]
- JRJ22_11280: AAA family ATPase [K03657; EC 5.6.2.4]
- JRJ22_22565: UvrD-helicase domain-containing protein [K03657; EC 5.6.2.4]
- pcrA (JRJ22_26465): DNA helicase PcrA [K03657; EC 5.6.2.4]
- polA (JRJ22_08975): DNA polymerase I [K02335; EC 2.7.7.7]
- ligA (JRJ22_26460): NAD-dependent DNA ligase LigA [K01972; EC 6.5.1.2]
- JRJ22_10910: DEAD/DEAH box helicase [K10843; EC 5.6.2.4]
- JRJ22_27495: ATP-dependent DNA helicase [K10844; EC 5.6.2.3]
